Trehalose degradation in Trabulsiella guamensis ATCC 49490

Class: Glycan degradation. Proteins placed by automatic annotation (unreviewed entries).

Sub-pathway: D-glucose from alpha,alpha-trehalose
Step 1 of 1: alpha,alpha-trehalase (EC 3.2.1.28). Genes: treF (GTGU_03204, A0A085A2N7)
  alpha,alpha-trehalose + H2O = alpha-D-glucose + beta-D-glucose [RHEA:32675]
